L-histidine biosynthesis in Roseobacter cerasinus

Class: Amino-acid biosynthesis. Proteins placed by automatic annotation (unreviewed entries).

Sub-pathway: L-histidine from 5-phospho-alpha-D-ribose 1-diphosphate
Step 1 of 9: ATP phosphoribosyltransferase (EC 2.4.2.17). Genes: hisG (So717_27860, A0A640VS48)
  1-(5-phospho-beta-D-ribosyl)-ATP + diphosphate = 5-phospho-alpha-D-ribose 1-diphosphate + ATP [RHEA:18473]
Step 2 of 9: phosphoribosyl-ATP diphosphatase (EC 3.6.1.31). Genes: hisE (So717_01420, A0A640VJY8)
  1-(5-phospho-beta-D-ribosyl)-ATP + H2O = 1-(5-phospho-beta-D-ribosyl)-5'-AMP + diphosphate + H(+) [RHEA:22828]
Step 3 of 9: phosphoribosyl-AMP cyclohydrolase (EC 3.5.4.19); phosphoribosyl-ATP diphosphatase (EC 3.6.1.31). Genes: hisI (So717_18940, A0A640VSS4)
  1-(5-phospho-beta-D-ribosyl)-5'-AMP + H2O = 1-(5-phospho-beta-D-ribosyl)-5-[(5-phospho-beta-D-ribosylamino)methylideneamino]imidazole-4-carboxamide [RHEA:20049]
  1-(5-phospho-beta-D-ribosyl)-ATP + H2O = 1-(5-phospho-beta-D-ribosyl)-5'-AMP + diphosphate + H(+) [RHEA:22828]
Step 4 of 9: 1-(5-phosphoribosyl)-5-[(5-phosphoribosylamino)methylideneamino]imidazole-4-carboxamide isomerase (EC 5.3.1.16). Genes: hisA (So717_01390, A0A640VQ99)
  1-(5-phospho-beta-D-ribosyl)-5-[(5-phospho-beta-D-ribosylamino)methylideneamino]imidazole-4-carboxamide = 5-[(5-phospho-1-deoxy-D-ribulos-1-ylimino)methylamino]-1-(5-phospho-beta-D-ribosyl)imidazole-4-carboxamide [RHEA:15469]
Step 5 of 9: imidazole glycerol-phosphate synthase (EC 4.3.2.10). Genes: hisF_1 (So717_01410, A0A640VIM1), hisF_2 (So717_28120, A0A640VSQ6)
  5-[(5-phospho-1-deoxy-D-ribulos-1-ylimino)methylamino]-1-(5-phospho-beta-D-ribosyl)imidazole-4-carboxamide + L-glutamine = D-erythro-1-(imidazol-4-yl)glycerol 3-phosphate + 5-amino-1-(5-phospho-beta-D-ribosyl)imidazole-4-carboxamide + L-glutamate + H(+) [RHEA:24793]
Step 5 of 9: imidazole glycerol-phosphate synthase (EC 4.3.2.10); glutaminase (EC 3.5.1.2). Genes: hisH (So717_01360, A0A640VJ68), So717_28060 (A0A640VS70)
  5-[(5-phospho-1-deoxy-D-ribulos-1-ylimino)methylamino]-1-(5-phospho-beta-D-ribosyl)imidazole-4-carboxamide + L-glutamine = D-erythro-1-(imidazol-4-yl)glycerol 3-phosphate + 5-amino-1-(5-phospho-beta-D-ribosyl)imidazole-4-carboxamide + L-glutamate + H(+) [RHEA:24793]
  L-glutamine + H2O = L-glutamate + NH4(+) [RHEA:15889]
Step 6 of 9: imidazoleglycerol-phosphate dehydratase (EC 4.2.1.19). Genes: hisB (So717_01350, A0A640VL02)
  D-erythro-1-(imidazol-4-yl)glycerol 3-phosphate = 3-(imidazol-4-yl)-2-oxopropyl phosphate + H2O [RHEA:11040]
Step 7 of 9: histidinol-phosphate transaminase (EC 2.6.1.9). Genes: hisC (So717_39450, A0A640VX09)
  L-histidinol phosphate + 2-oxoglutarate = 3-(imidazol-4-yl)-2-oxopropyl phosphate + L-glutamate [RHEA:23744]
Step 8 of 9: histidinol-phosphatase (EC 3.1.3.15). Genes: So717_02440 (A0A640VN29)
  L-histidinol phosphate + H2O = L-histidinol + phosphate [RHEA:14465]
Step 9 of 9: histidinol dehydrogenase (EC 1.1.1.23). Genes: hisD1 (So717_25970, A0A640VTC0)
  L-histidinol + 2 NAD(+) + H2O = L-histidine + 2 NADH + 3 H(+) [RHEA:20641]
